L-isoleucine biosynthesis in Cellulomonas marina

Class: Amino-acid biosynthesis. Proteins placed by automatic annotation (unreviewed entries).

Sub-pathway: 2-oxobutanoate from L-threonine
Step 1 of 1: threonine ammonia-lyase (EC 4.3.1.19). Genes: SAMN05421867_11161 (A0A1I0ZH20)
  L-threonine = 2-oxobutanoate + NH4(+) [RHEA:22108]

Sub-pathway: 2-oxobutanoate from pyruvate
Step 1 of 3: (R)-citramalate synthase (EC 2.3.3.21). Genes: SAMN05421867_10830 (A0A1I0YQ79)
  pyruvate + acetyl-CoA + H2O = (3R)-citramalate + CoA + H(+) [RHEA:19045]

Sub-pathway: L-isoleucine from 2-oxobutanoate
Step 1 of 4: acetolactate synthase (EC 2.2.1.6). Genes: SAMN05421867_10826 (A0A1I0YLG7), SAMN05421867_10825 (A0A1I0YLZ2)
  2 pyruvate + H(+) = (2S)-2-acetolactate + CO2 [RHEA:25249]
Step 2 of 4: ketol-acid reductoisomerase (NADP(+)) (EC 1.1.1.86); ketol-acid reductoisomerase [NAD(P)(+)] (EC 1.1.1.383). Genes: ilvC (SAMN05421867_10827, A0A1I0YLN6)
  (2R)-2,3-dihydroxy-3-methylbutanoate + NADP(+) = (2S)-2-acetolactate + NADPH + H(+) [RHEA:22068]
  (2R,3R)-2,3-dihydroxy-3-methylpentanoate + NADP(+) = (S)-2-ethyl-2-hydroxy-3-oxobutanoate + NADPH + H(+) [RHEA:13493]
Step 3 of 4: dihydroxy-acid dehydratase (EC 4.2.1.9). Genes: ilvD (SAMN05421867_10823, A0A1I0YPF5), ilvD (SAMN05421867_10824, A0A1I0YPF8)
  (2R,3R)-2,3-dihydroxy-3-methylpentanoate = (S)-3-methyl-2-oxopentanoate + H2O [RHEA:27694]
  (2R)-2,3-dihydroxy-3-methylbutanoate = 3-methyl-2-oxobutanoate + H2O [RHEA:24809]
Step 4 of 4: branched-chain-amino-acid transaminase (EC 2.6.1.42). Genes: SAMN05421867_10829 (A0A1I0YNB4)
  L-leucine + 2-oxoglutarate = 4-methyl-2-oxopentanoate + L-glutamate [RHEA:18321]
  L-valine + 2-oxoglutarate = 3-methyl-2-oxobutanoate + L-glutamate [RHEA:24813]
  L-isoleucine + 2-oxoglutarate = (S)-3-methyl-2-oxopentanoate + L-glutamate [RHEA:24801]
